DTTP biosynthesis in Kitasatospora xanthocidica

Class: Pyrimidine metabolism. Proteins placed by automatic annotation (unreviewed entries).

Member: thymidylate synthase (FAD) (EC 2.1.1.148). Genes: thyX (DR950_19425, A0A372ZUV3)
  dUMP + (6R)-5,10-methylene-5,6,7,8-tetrahydrofolate + NADPH + H(+) = dTMP + (6S)-5,6,7,8-tetrahydrofolate + NADP(+) [RHEA:29043]
